Organism: Candidatus Tokpelaia hoelldobleri. Proteins placed by automatic annotation (unreviewed entries).

Member. Genes: entD_2 (BHV28_07270, A0A1U9JU88)
  apo-[peptidyl-carrier protein] + CoA = holo-[peptidyl-carrier protein] + adenosine 3',5'-bisphosphate + H(+) [RHEA:46228]
  apo-[aryl-carrier protein] + CoA = holo-[aryl-carrier protein] + adenosine 3',5'-bisphosphate + H(+) [RHEA:48404]

Pathway: enterobactin biosynthesis (siderophore biosynthesis) in Candidatus Tokpelaia hoelldobleri.
